Arginine and proline metabolism - Tessaracoccus sp. T2.5-30
KEGG pathway tez00330
Organism: Tessaracoccus sp. T2.5-30 (Prokaryotes > Bacteria > Actinomycetota > Tessaracoccus)
The steps and any description are KEGG's general ones. This genome's genes are matched to them by orthology.
Class: Metabolism > Amino acid metabolism

[Proline metabolism (module M00972, complete in this genome)]
(1) L-Ornithine <=> L-Glutamate 5-semialdehyde. L-Ornithine + 2-Oxoglutarate <=> L-Glutamate 5-semialdehyde + L-Glutamate (R00667, EC 2.6.1.13). Catalysed by ornithine--oxo-acid transaminase: BKM78_05755.
(2) L-Glutamate 5-semialdehyde <=> (S)-1-Pyrroline-5-carboxylate. L-Glutamate 5-semialdehyde <=> (S)-1-Pyrroline-5-carboxylate + H2O (R03314). Non-enzymatic.
(3) (S)-1-Pyrroline-5-carboxylate <=> L-Proline. L-Proline + NAD+ <=> (S)-1-Pyrroline-5-carboxylate + NADH + H+ (R01248, EC 1.5.1.2). Catalysed by pyrroline-5-carboxylate reductase: BKM78_10960. Alternatively: L-Proline + NADP+ <=> (S)-1-Pyrroline-5-carboxylate + NADPH + H+ (R01251, EC 1.5.1.2). Catalysed by pyrroline-5-carboxylate reductase: BKM78_10960.
(4) L-Proline => (S)-1-Pyrroline-5-carboxylate. L-Proline + Quinone <=> (S)-1-Pyrroline-5-carboxylate + Hydroquinone (R01253, EC 1.5.5.2). Catalysed by proline dehydrogenase: BKM78_10930; RHH-type transcriptional regulator, proline utilization regulon repressor / proline dehydrogenase / delta 1-pyrroline-5-carboxylate dehydrogenase: BKM78_13595.

[Proline biosynthesis, glutamate => proline (module M00015, complete in this genome)]
(1) L-Glutamate => L-Glutamyl 5-phosphate. ATP + L-Glutamate <=> ADP + L-Glutamyl 5-phosphate (R00239, EC 2.7.2.11). Catalysed by glutamate 5-kinase: BKM78_13640.
(2) L-Glutamyl 5-phosphate => L-Glutamate 5-semialdehyde. L-Glutamate 5-semialdehyde + Orthophosphate + NADP+ <=> L-Glutamyl 5-phosphate + NADPH + H+ (R03313, EC 1.2.1.41). Catalysed by glutamate-5-semialdehyde dehydrogenase: BKM78_13655.
(3) L-Glutamate 5-semialdehyde <=> (S)-1-Pyrroline-5-carboxylate. L-Glutamate 5-semialdehyde <=> (S)-1-Pyrroline-5-carboxylate + H2O (R03314). Non-enzymatic.
(4) (S)-1-Pyrroline-5-carboxylate <=> L-Proline. Reaction R01251 (BKM78_10960), as in step 3 of module M00972.

[Further reactions]
N-Acetylputrescine => N4-Acetylaminobutanal. N-Acetylputrescine + H2O + Oxygen <=> N4-Acetylaminobutanal + Ammonia + Hydrogen peroxide (R04025, EC 1.4.3.4). Catalysed by monoamine oxidase: BKM78_10760.
L-Glutamate 5-semialdehyde => L-Glutamate. L-Glutamate 5-semialdehyde + NADP+ + H2O <=> L-Glutamate + NADPH + H+ (R13148, EC 1.2.1.88). Catalysed by RHH-type transcriptional regulator, proline utilization regulon repressor / proline dehydrogenase / delta 1-pyrroline-5-carboxylate dehydrogenase: BKM78_13595.
L-Arginine => L-Ornithine. L-Arginine + 2 H2O <=> L-Ornithine + CO2 + 2 Ammonia (R13308, EC 3.5.3.27). Catalysed by arginine dihydrolase: BKM78_05750.
4-Guanidinobutanamide => 4-Guanidinobutanoate. 4-Guanidinobutanamide + H2O <=> 4-Guanidinobutanoate + Ammonia (R03180, EC 3.5.1.4). Catalysed by amidase: BKM78_14315.
L-Glutamate 5-semialdehyde => L-Glutamate. L-Glutamate 5-semialdehyde + NAD+ + H2O <=> L-Glutamate + NADH + H+ (R00245, EC 1.2.1.88). Catalysed by RHH-type transcriptional regulator, proline utilization regulon repressor / proline dehydrogenase / delta 1-pyrroline-5-carboxylate dehydrogenase: BKM78_13595.
(S)-1-Pyrroline-5-carboxylate => L-Glutamate. (S)-1-Pyrroline-5-carboxylate + NAD+ + 2 H2O <=> L-Glutamate + NADH + H+ (R00707, EC 1.2.1.88). Catalysed by RHH-type transcriptional regulator, proline utilization regulon repressor / proline dehydrogenase / delta 1-pyrroline-5-carboxylate dehydrogenase: BKM78_13595.
L-1-Pyrroline-3-hydroxy-5-carboxylate => Hydroxyproline. Hydroxyproline + NAD+ <=> L-1-Pyrroline-3-hydroxy-5-carboxylate + NADH + H+ (R03291, EC 1.5.1.2). Catalysed by pyrroline-5-carboxylate reductase: BKM78_10960.
L-1-Pyrroline-3-hydroxy-5-carboxylate => Hydroxyproline. Hydroxyproline + NADP+ <=> L-1-Pyrroline-3-hydroxy-5-carboxylate + NADPH + H+ (R03293, EC 1.5.1.2). Catalysed by pyrroline-5-carboxylate reductase: BKM78_10960.
L-4-Hydroxyglutamate semialdehyde => L-erythro-4-Hydroxyglutamate. L-erythro-4-Hydroxyglutamate + NADH + H+ <=> L-4-Hydroxyglutamate semialdehyde + NAD+ + H2O (R05051, EC 1.2.1.88). Catalysed by RHH-type transcriptional regulator, proline utilization regulon repressor / proline dehydrogenase / delta 1-pyrroline-5-carboxylate dehydrogenase: BKM78_13595.
L-1-Pyrroline-3-hydroxy-5-carboxylate => L-erythro-4-Hydroxyglutamate. L-1-Pyrroline-3-hydroxy-5-carboxylate + NAD+ + 2 H2O <=> L-erythro-4-Hydroxyglutamate + NADH + H+ (R04444, EC 1.2.1.88). Catalysed by RHH-type transcriptional regulator, proline utilization regulon repressor / proline dehydrogenase / delta 1-pyrroline-5-carboxylate dehydrogenase: BKM78_13595.
L-1-Pyrroline-3-hydroxy-5-carboxylate => L-erythro-4-Hydroxyglutamate. L-1-Pyrroline-3-hydroxy-5-carboxylate + NADP+ + 2 H2O <=> L-erythro-4-Hydroxyglutamate + NADPH + H+ (R04445, EC 1.2.1.88). Catalysed by RHH-type transcriptional regulator, proline utilization regulon repressor / proline dehydrogenase / delta 1-pyrroline-5-carboxylate dehydrogenase: BKM78_13595.

[Modules complete in this genome]
Proline biosynthesis, glutamate => proline (M00015)
Proline degradation, proline => glutamate (M00970)
Proline metabolism (M00972)
